Organism: Crocosphaera chwakensis CCY0110. Proteins placed by automatic annotation (unreviewed entries).

Member: fructose-bisphosphatase (EC 3.1.3.11); sedoheptulose-bisphosphatase (EC 3.1.3.37). Genes: CY0110_19142 (A3IJG0)
  beta-D-fructose 1,6-bisphosphate + H2O = beta-D-fructose 6-phosphate + phosphate [RHEA:11064]
  D-sedoheptulose 1,7-bisphosphate + H2O = D-sedoheptulose 7-phosphate + phosphate [RHEA:17461]

Pathway: Calvin cycle (carbohydrate biosynthesis) in Crocosphaera chwakensis CCY0110.
